L-valine degradation in Bergeriella denitrificans

Class: Amino-acid degradation. Proteins placed by automatic annotation (unreviewed entries).

Member: 3-hydroxyisobutyrate dehydrogenase (EC 1.1.1.31). Genes: Hgd (NCTC10295_01362, A0A378UGS7)
  3-hydroxy-2-methylpropanoate + NAD(+) = 2-methyl-3-oxopropanoate + NADH + H(+) [RHEA:17681]
